One subsystem of AGORA2 Paenibacillus senegalimassiliensis CCUG 69869, a genome-scale metabolic model of Paenibacillus senegalimassiliensis CCUG 69869, version 2.01: 6 reactions and 12 genes.
Reactions are grouped by the subsystem they have in other AGORA2 strains.

1. 3-Hydroxyphenylacetate,NADH:oxygen oxidoreductase (3-hydroxylating), EC 1.14.13.3
   3-Hydroxyphenylacetate + proton + Nicotinamide adenine dinucleotide - reduced + O2 -> (3,4-dihydroxyphenyl)acetate + Water + Nicotinamide adenine dinucleotide  (cytoplasm)
   Genes: BN3279_RS19560
   MetaNetX MNXR15304

2. 4-hydroxyphenylacetate,nadh[c]:oxygen oxidoreductase (3-hydroxylating), EC 1.14.13.3
   4-hydroxyphenylacetate + proton + Nicotinamide adenine dinucleotide - reduced + O2 -> (3,4-dihydroxyphenyl)acetate + Water + Nicotinamide adenine dinucleotide  (cytoplasm)
   Genes: BN3279_RS19560
   MetaNetX MNXR72011

3. Fumarylacetoacetase, EC 3.7.1.2
   4-fumarylacetoacetate(2-) + Water -> Acetoacetate + Fumarate + proton  (cytoplasm)
   Genes: BN3279_RS22810
   Rhea 10247; KEGG R01364; MetaNetX MNXR99706

4. prephenate dehydrogenase, EC 1.3.1.12
   Nicotinamide adenine dinucleotide + Prephenate -> 3-(4-hydroxyphenyl)pyruvate + Carbon dioxide + Nicotinamide adenine dinucleotide - reduced  (cytoplasm)
   Genes: BN3279_RS17670 or BN3279_RS16585
   MetaNetX MNXR4402

5. Tyrosine Transaminase, EC 2.6.1.1, 2.6.1.5, 2.6.1.57, 2.6.1.9
   2-Oxoglutarate + L-tyrosine <-> 3-(4-hydroxyphenyl)pyruvate + L-glutamate  (cytoplasm)
   Genes: BN3279_RS13685 or BN3279_RS03965 or BN3279_RS11590 or BN3279_RS02215 or BN3279_RS05120 or BN3279_RS05110 or BN3279_RS13900 or (BN3279_RS17665 and BN3279_RS17665)
   KEGG R00734; MetaNetX MNXR105000

6. PrephenateNADP+ oxidoreductase(decarboxylating), EC 1.3.1.13
   Nicotinamide adenine dinucleotide phosphate + Prephenate -> 3-(4-hydroxyphenyl)pyruvate + Carbon dioxide + Nicotinamide adenine dinucleotide phosphate - reduced  (cytoplasm)
   Genes: BN3279_RS17670
   MetaNetX MNXR4403

Subsystem: Tyrosine metabolism